Peroxisome - Hyalella azteca
KEGG pathway hazt04146
Organism: Hyalella azteca (Eukaryotes > Animals > other Arthropods > Crustaceans)
Projected from a reference pathway through KEGG orthologs, so not all of it need apply to this organism.
Class: Cellular Processes > Transport and catabolism

Interactions and regulation (reference wiring, genes placed by orthology)
Key: -> activation, -| inhibition, => induced expression, =| repressed expression, --- binding, -+- dissociation, ..> indirect effect, -/- lost interaction, ... state change.
108682744 [PEX1] is linked to 108671607 [PEX6] (relation type not given)

Genes
Pex16 (108677856): peroxisomal membrane protein PEX16 [K13335]
Pex3 (108680819): peroxisomal biogenesis factor 3-like [K13336]
Pex19 (108670453): peroxisomal biogenesis factor 19 [K13337]
Pmp70 (108682767): ATP-binding cassette sub-family [K05677; EC 7.6.2.4]
member: ATP-binding cassette, subfamily D (ALD), member 2 [K05676, K05677; EC 7.6.2.4, 7.6.2.4]
(ALD),: member 2 [EC:7.6.2.4]
108682744: peroxisome biogenesis factor 1 [K13338; EC 3.6.4.-]
108671607: calmodulin-interacting protein 111-like [K13339; EC 3.6.4.-]
108665496: uncharacterized protein LOC108665496 [K13344]
Pex12 (108670687): peroxisome assembly protein 12 [K13345]
108677986: peroxisome biogenesis factor 10-like [K13346; EC 2.3.2.27]
Pex2 (108677050): peroxisome biogenesis factor 2 [K06664; EC 2.3.2.27, 2.3.2.36]
108668676: mpv17-like protein 2 isoform X1 [K13348]
108671263: PXMP2/4 family protein 4 [K13348]
Mpv17 (108676671): protein Mpv17 [K13348]
108682167: mpv17-like protein 2 [K13348]
108671803: mpv17-like protein [K13349]
108671757: peroxisomal membrane protein 11C [K13353]
108675252: peroxisomal membrane protein PMP34 [K13354]
108672730: alpha-methylacyl-CoA racemase [K01796; EC 5.1.99.4]
108671571: phytanoyl-CoA dioxygenase, peroxisomal [K00477; EC 1.14.11.18]
108673006: phytanoyl-CoA dioxygenase, peroxisomal [K00477; EC 1.14.11.18]
108671540: peroxisomal acyl-coenzyme [K00232; EC 1.3.3.6]
108676694: acyl-coenzyme [K00232; EC 1.3.3.6]
ACOX1 (108681008): probable peroxisomal acyl-coenzyme [K00232; EC 1.3.3.6]
Mfe2 (108681612): peroxisomal multifunctional enzyme type 2 [K12405; EC 1.1.1.-, 4.2.1.107, 4.2.1.119]
108680976: sterol carrier protein 2 [K08764; EC 2.3.1.176]
108682704: bile acid-CoA:amino acid N-acyltransferase isoform X3 [K00659; EC 2.3.1.65, 3.1.2.27, 3.1.2.2]
108679550: delta(3,5)-Delta(2,4)-dienoyl-CoA isomerase, mitochondrial-like [K12663; EC 5.3.3.21]
108676669: ATP-binding cassette sub-family [K05676; EC 7.6.2.4]
108677674: lysosomal cobalamin transporter ABCD4 isoform X1 [K05678; EC 7.6.2.8]
108665697: long chain acyl-CoA synthetase 9, chloroplastic [K01897; EC 6.2.1.3]
108669067: long-chain-fatty-acid--CoA ligase 5 [K01897; EC 6.2.1.3]
Acsl (108678126): long-chain-fatty-acid--CoA ligase 4 isoform X1 [K01897; EC 6.2.1.3]
108681273: long-chain-fatty-acid--CoA ligase 4 isoform X1 [K01897; EC 6.2.1.3]
108681276: long chain acyl-CoA synthetase 9, chloroplastic isoform X2 [K01897; EC 6.2.1.3]
108674199: peroxisomal trans-2-enoyl-CoA reductase isoform X1 [K07753; EC 1.3.1.38]
108673831: enoyl-CoA delta isomerase 2 [K13239; EC 5.3.3.8]
108680924: enoyl-CoA delta isomerase 2 [K13239; EC 5.3.3.8]
108674237: NAD(P)H pyrophosphatase NUDT13, mitochondrial isoform X1 [K03426; EC 3.6.1.22]
108674835: acyl-coenzyme [K13355; EC 3.6.1.77]
108666255: carnitine O-acetyltransferase [K00624; EC 2.3.1.7]
108674415: peroxisomal carnitine O-octanoyltransferase-like [K05940; EC 2.3.1.137]
108677053: malonyl-CoA decarboxylase, mitochondrial isoform X1 [K01578; EC 4.1.1.9]
Dhap-at (108673641): dihydroxyacetone phosphate acyltransferase-like [K00649; EC 2.3.1.42]
108678702: putative fatty acyl-CoA reductase CG5065 [K13356; EC 1.2.1.84]
108678705: putative fatty acyl-CoA reductase CG5065 isoform X1 [K13356; EC 1.2.1.84]
108665811: mevalonate kinase-like [K00869; EC 2.7.1.36]
108675332: phosphomevalonate kinase-like isoform X2 [K13273; EC 2.7.4.2]
Daao2 (108666366): D-aspartate oxidase [K00272; EC 1.4.3.1]
Daao1 (108680991): D-aspartate oxidase [K00272; EC 1.4.3.1]
Idh (108664542): isocitrate dehydrogenase [NADP] cytoplasmic [K00031; EC 1.1.1.42]
108677111: isocitrate dehydrogenase [NADP], mitochondrial [K00031; EC 1.1.1.42]
108678226: hydroxymethylglutaryl-CoA lyase, mitochondrial [K01640; EC 4.1.3.4]
Hao (108669911): glycolate oxidase 3 isoform X1 [K11517; EC 1.1.3.15]
108673199: catalase [K03781; EC 1.11.1.6]
Prx5 (108668790): peroxiredoxin-5, mitochondrial [K11187; EC 1.11.1.24]
108669051: superoxide dismutase [Cu-Zn] [K04565; EC 1.15.1.1]
108675659: superoxide dismutase [Cu-Zn] [K04565; EC 1.15.1.1]
108679902: superoxide dismutase [Cu-Zn] [K04565; EC 1.15.1.1]
108680024: superoxide dismutase [Cu-Zn], chloroplastic [K04565; EC 1.15.1.1]
108680033: superoxide dismutase [Cu-Zn] [K04565; EC 1.15.1.1]
108671879: superoxide dismutase [Mn], mitochondrial-like [K04564; EC 1.15.1.1]
Sod2 (108680415): superoxide dismutase [Mn], mitochondrial-like [K04564; EC 1.15.1.1]
108666837: peroxiredoxin 1 isoform X1 [K13279; EC 1.11.1.24]
108666840: xanthine dehydrogenase/oxidase-like [K00106; EC 1.17.1.4, 1.17.3.2]
108669464: xanthine dehydrogenase/oxidase [K00106; EC 1.17.1.4, 1.17.3.2]
108671723: xanthine dehydrogenase/oxidase-like [K00106; EC 1.17.1.4, 1.17.3.2]
108673679: xanthine dehydrogenase 2 [K00106; EC 1.17.1.4, 1.17.3.2]
108676789: xanthine dehydrogenase [K00106; EC 1.17.1.4, 1.17.3.2]
108682927: xanthine dehydrogenase 1 [K00106; EC 1.17.1.4, 1.17.3.2]
108668227: dehydrogenase/reductase SDR family member 4-like [K11147; EC 1.1.-.-]
108668230: dehydrogenase/reductase SDR family member 4-like [K11147; EC 1.1.-.-]
Dhrs4 (108670147): dehydrogenase/reductase SDR family member 4 [K11147; EC 1.1.-.-]
108673949: dehydrogenase/reductase SDR family member 4 [K11147; EC 1.1.-.-]
108676551: dehydrogenase/reductase SDR family member 4 [K11147; EC 1.1.-.-]
